Nucleotide metabolism > purines > ribonucleotide (RN) anabolism > adenylosuccinate lyase
Lotus japonicus, MapMan bin assignment (PLAZA 5.0)

Identifier: 6.1.1.8
Parent bin: Nucleotide metabolism > purines > ribonucleotide (RN) anabolism

Genes assigned to this bin (1):
- LjContig00357g0016423
